Tetrahydrofolate interconversion in Limibacillus halophilus

Class: One-carbon metabolism. Proteins placed by automatic annotation (unreviewed entries).

Member: glycine hydroxymethyltransferase (EC 2.1.2.1). Genes: glyA (FHR98_000015, A0A839SPS4)
  (6R)-5,10-methylene-5,6,7,8-tetrahydrofolate + glycine + H2O = (6S)-5,6,7,8-tetrahydrofolate + L-serine [RHEA:15481]
Member: glycine hydroxymethyltransferase (EC 2.1.2.1); D-alanine 2-hydroxymethyltransferase (EC 2.1.2.7). Genes: glyA (FHR98_002027, A0A839SSF3)
  (6R)-5,10-methylene-5,6,7,8-tetrahydrofolate + glycine + H2O = (6S)-5,6,7,8-tetrahydrofolate + L-serine [RHEA:15481]
  (6R)-5,10-methylene-5,6,7,8-tetrahydrofolate + D-alanine + H2O = 2-methylserine + (6S)-5,6,7,8-tetrahydrofolate [RHEA:10064]
Member: methylenetetrahydrofolate reductase (NADH) (EC 1.5.1.54); methylenetetrahydrofolate reductase [NAD(P)H] (EC 1.5.1.20). Genes: FHR98_000662 (A0A839SRP9)
  (6S)-5-methyl-5,6,7,8-tetrahydrofolate + NAD(+) = (6R)-5,10-methylene-5,6,7,8-tetrahydrofolate + NADH + H(+) [RHEA:19821]
Member: formate--tetrahydrofolate ligase (EC 6.3.4.3). Genes: fhs (FHR98_002957, A0A839SX60)
  (6S)-5,6,7,8-tetrahydrofolate + formate + ATP = (6R)-10-formyltetrahydrofolate + ADP + phosphate [RHEA:20221]
Member: methylenetetrahydrofolate dehydrogenase (NADP(+)) (EC 1.5.1.5); methenyltetrahydrofolate cyclohydrolase (EC 3.5.4.9). Genes: folD (FHR98_001479, A0A839SU18), folD (FHR98_002676, A0A839SXG5)
  (6R)-5,10-methylene-5,6,7,8-tetrahydrofolate + NADP(+) = (6R)-5,10-methenyltetrahydrofolate + NADPH [RHEA:22812]
  (6R)-5,10-methenyltetrahydrofolate + H2O = (6R)-10-formyltetrahydrofolate + H(+) [RHEA:23700]
